Organism: Thermosporothrix hazakensis. Proteins placed by automatic annotation (unreviewed entries).

Sub-pathway: CoA from (R)-pantothenate
Step 1 of 5: pantothenate kinase (EC 2.7.1.33). Genes: coaX (EI42_05330, A0A326TYW7), coaA (EI42_04110, A0A326UFD6)
  (R)-pantothenate + ATP = (R)-4'-phosphopantothenate + ADP + H(+) [RHEA:16373]
Step 3 of 5: phosphopantothenoylcysteine decarboxylase (EC 4.1.1.36); phosphopantothenate--cysteine ligase (CTP) (EC 6.3.2.5). Genes: coaBC (EI42_04649, A0A326U2F5)
  N-[(R)-4-phosphopantothenoyl]-L-cysteine + H(+) = (R)-4'-phosphopantetheine + CO2 [RHEA:16793]
  (R)-4'-phosphopantothenate + L-cysteine + CTP = N-[(R)-4-phosphopantothenoyl]-L-cysteine + CMP + diphosphate + H(+) [RHEA:19397]
Step 4 of 5: pantetheine-phosphate adenylyltransferase (EC 2.7.7.3). Genes: coaD (EI42_00781, A0A326UVV7)
  (R)-4'-phosphopantetheine + ATP + H(+) = 3'-dephospho-CoA + diphosphate [RHEA:19801]
Step 5 of 5: dephospho-CoA kinase (EC 2.7.1.24). Genes: coaE (EI42_02000, A0A326U8R5)
  3'-dephospho-CoA + ATP = ADP + CoA + H(+) [RHEA:18245]

Pathway: coenzyme A biosynthesis (cofactor biosynthesis) in Thermosporothrix hazakensis.
